Type III secretion system in Alkalimarinus coralli SCSIO 12638

Genome GCF_023650495.1 (Gammaproteobacteria); 7 of 37 orthologous groups present.

- FlgN, Flagellar biosynthesis/type III secretory pathway chaperone FlgN (COG3418): MY524_RS02825 (WP_250658458.1, 157 aa)
- MltE, Lytic murein transglycosylase or regulatory protein (may contain LysM/invasin domain), includes type III secretion system proteins IagB/IpgF/YsaH (COG0741): MY524_RS02145 (WP_250658334.1, 596 aa), MY524_RS03605 (WP_250658597.1, 192 aa), MY524_RS06435 (WP_250655066.1, 360 aa), MY524_RS08040 (WP_250655370.1, 659 aa), MY524_RS12620 (WP_250656235.1, 250 aa)
- SctL, Flagellar biosynthesis/Type III secretion system stator protein FliH/YscL/OrgB/HrpE, SctL family (COG1317): MY524_RS20180 (WP_250657653.1, 360 aa)
- SctN, Flagellar biosynthesis/Type III secretion system ATPase FliI/YscN/InvC/EscN, SctN family (COG1157): MY524_RS20185 (WP_250657654.1, 459 aa)
- SctQ, Flagellar biosynthesis/Type III secretion system protein FliN/YscQ/SpaO/HrcQ, SctQ family (COG1886): MY524_RS20260 (WP_250658773.1, 154 aa)
- YlqH, Type III secretion system substrate exporter, FlhB-like (COG2257): MY524_RS20365 (WP_250657687.1, 107 aa)
- YopM, Type III secretion system effector YopM, contains leucine-rich repeats (COG4886): MY524_RS11320 (WP_250655982.1, 469 aa)
Not found in this genome: LcrH (COG6021), LcrQ (COG6030), SctA (COG6009), SctB (COG6010), SctD (COG6011), SctE (COG5613), SctF (COG6012), SctG (COG3126), SctI (COG6013), SctJ (COG4669), SctK (COG6014), SctO (COG6015), SctP (COG6016), SctR (COG4790), SctS (COG4794), SctT (COG4791), SctU (COG4792), SctV (COG4789), SctW (COG6017), SycN (COG6023), TyeA (COG6024), YopE (COG6025), YopH (COG5599), YopP (COG6026), YopR (COG6028), YopT (COG6029), YscB (COG6020), YscE (COG6019), YscG (COG6018), YscX (COG6022)
